# Vitamin B6 metabolism - Dermatobacter hominis
KEGG pathway dhi00750
Organism: Dermatobacter hominis (Prokaryotes > Bacteria > Actinomycetota > Dermatobacter)
The steps and any description are KEGG's general ones. This genome's genes are matched to them by orthology.
Class: Metabolism > Metabolism of cofactors and vitamins

Reactions
  2-Oxo-3-hydroxy-4-phosphobutanoate <=> O-Phospho-4-hydroxy-L-threonine. O-Phospho-4-hydroxy-L-threonine + 2-Oxoglutarate <=> 2-Oxo-3-hydroxy-4-phosphobutanoate + L-Glutamate (R05085, EC 2.6.1.52). Catalysed by phosphoserine aminotransferase: serC (LH044_05980).
  Pyridoxine phosphate => Pyridoxal phosphate. Pyridoxine phosphate + Oxygen <=> Hydrogen peroxide + Pyridoxal phosphate (R00278, EC 1.4.3.5). Catalysed by pyridoxamine 5'-phosphate oxidase: pdxH (LH044_11965).
  D-Ribose 5-phosphate + D-Glyceraldehyde 3-phosphate + L-Glutamine => Pyridoxal phosphate. D-Ribose 5-phosphate + D-Glyceraldehyde 3-phosphate + L-Glutamine <=> Pyridoxal phosphate + L-Glutamate + 3 H2O + Orthophosphate (R10089, EC 4.3.3.6). Catalysed by pyridoxal 5'-phosphate synthase pdxS subunit: pdxS (LH044_01105); pyridoxal 5'-phosphate synthase pdxT subunit: pdxT (LH044_01110).
  O-Phospho-4-hydroxy-L-threonine => 4-Hydroxy-L-threonine. O-Phospho-4-hydroxy-L-threonine + H2O <=> 4-Hydroxy-L-threonine + Orthophosphate (R05086, EC 4.2.3.1). Catalysed by threonine synthase: thrC (LH044_06740).
  Pyridoxine <=> Pyridoxal. Pyridoxine + NADP+ <=> Pyridoxal + NADPH + H+ (R01708, EC 1.1.1.65). Catalysed by pyridoxine 4-dehydrogenase: LH044_03405.
  Pyridoxine <=> Pyridoxal. Pyridoxine + Oxygen <=> Pyridoxal + Hydrogen peroxide (R01711, EC 1.4.3.5). Catalysed by pyridoxamine 5'-phosphate oxidase: pdxH.
  Pyridoxamine phosphate => Pyridoxal phosphate. Pyridoxamine phosphate + H2O + Oxygen <=> Pyridoxal phosphate + Ammonia + Hydrogen peroxide (R00277, EC 1.4.3.5). Catalysed by pyridoxamine 5'-phosphate oxidase: pdxH.
  Pyridoxamine <=> Pyridoxal. Pyridoxamine + H2O + Oxygen <=> Pyridoxal + Ammonia + Hydrogen peroxide (R01710, EC 1.4.3.5). Catalysed by pyridoxamine 5'-phosphate oxidase: pdxH.

Compounds on the reference map, across all species
Pyridoxal phosphate; L-Glutamine; D-Ribose 5-phosphate; D-Glyceraldehyde 3-phosphate; Succinate semialdehyde; Pyridoxal; Glycolaldehyde; D-Erythrose 4-phosphate; Pyridoxine; Pyridoxamine; Pyridoxine phosphate; Pyridoxamine phosphate; 4-Pyridoxate; 4-Pyridoxolactone; 2-(Acetamidomethylene)succinate; 3-Hydroxy-2-methylpyridine-5-carboxylate; 4-Phospho-D-erythronate; 2-(Hydroxymethyl)-4-oxobutanoate; 3-Hydroxy-2-methylpyridine-4,5-dicarboxylate; 2-(Hydroxymethyl)-3-(acetamidomethylene)succinate; 3-Hydroxy-4-hydroxymethyl-2-methylpyridine-5-carboxylate; 2-Methyl-3-hydroxy-5-formylpyridine-4-carboxylate; Isopyridoxal; 5-Pyridoxolactone; 2-Oxo-3-hydroxy-4-phosphobutanoate; O-Phospho-4-hydroxy-L-threonine; 4-Hydroxy-L-threonine; 2-Amino-3-oxo-4-phosphonooxybutyrate; 3-Amino-2-oxopropyl phosphate

Modules complete in this genome
  Pyridoxal phosphate biosynthesis, R5P + glyceraldehyde-3P + glutamine => pyridoxal-P (M00916)

Related pathways
  Glycolysis / Gluconeogenesis; Pentose phosphate pathway; Glyoxylate and dicarboxylate metabolism; Butanoate metabolism; Thiamine metabolism
